# Taurine and hypotaurine metabolism - Nitratidesulfovibrio liaohensis
KEGG pathway clih00430
Organism: Nitratidesulfovibrio liaohensis (Prokaryotes > Bacteria > Thermodesulfobacteriota > Nitratidesulfovibrio)
Genes are placed on KEGG's reference pathway by orthology. The organism may not use every step.
Only part of this genome's gene assignments is listed here.
Class: Metabolism > Metabolism of other amino acids

Phosphate acetyltransferase-acetate kinase pathway, acetyl-CoA => acetate (module M00579, complete in this genome)
(1) Acetyl-CoA <=> Acetyl phosphate. Acetyl-CoA + Orthophosphate <=> CoA + Acetyl phosphate (R00230, EC 2.3.1.8). Catalysed by phosphate acetyltransferase: pta (KPS_002108).
(2) Acetyl phosphate <=> Acetate. ATP + Acetate <=> ADP + Acetyl phosphate (R00315, EC 2.7.2.1). Catalysed by acetate kinase: KPS_002109.

Further reactions
  Sulfoacetaldehyde => Acetyl phosphate + Sulfite. Sulfoacetaldehyde + Orthophosphate <=> Acetyl phosphate + Sulfite (R05651, EC 2.3.3.15). Catalysed by sulfoacetaldehyde acetyltransferase: xsc (KPS_000635).
  2-Hydroxyethanesulfonate => Acetaldehyde. 2-Hydroxyethanesulfonate <=> Acetaldehyde + Sulfite (R12763, EC 4.4.1.38). Catalysed by isethionate sulfite-lyase: KPS_000048; isethionate sulfite-lyase activating enzyme: KPS_000047.
  L-Glutamate => 2-Oxoglutarate. L-Glutamate + NAD+ + H2O <=> 2-Oxoglutarate + Ammonia + NADH + H+ (R00243, EC 1.4.1.2). Catalysed by glutamate dehydrogenase: KPS_001626.
  Taurine + Pyruvate <=> Sulfoacetaldehyde + L-Alanine (R05652, EC 2.6.1.77). Catalysed by taurine-pyruvate aminotransferase: KPS_000636.
  L-Alanine <=> Pyruvate. L-Alanine + NAD+ + H2O <=> Pyruvate + Ammonia + NADH + H+ (R00396, EC 1.4.1.1). Catalysed by alanine dehydrogenase: ald (KPS_000637), ald (KPS_002462).

Modules complete in this genome
  Phosphate acetyltransferase-acetate kinase pathway, acetyl-CoA => acetate (M00579)
